Lipoprotein biosynthesis (N-acyl transfer) in Pseudidiomarina sediminum

Class: Protein modification. Proteins placed by automatic annotation (unreviewed entries).

Member: apolipoprotein N-acyltransferase (EC 2.3.1.269). Genes: lnt (CWI80_02595, A0A432Z8N6)
  N-terminal S-1,2-diacyl-sn-glyceryl-L-cysteinyl-[lipoprotein] + a glycerophospholipid = N-acyl-S-1,2-diacyl-sn-glyceryl-L-cysteinyl-[lipoprotein] + a 2-acyl-sn-glycero-3-phospholipid + H(+) [RHEA:48228]
